Organism: Paenibacillus rhizovicinus. Proteins placed by automatic annotation (unreviewed entries).

Sub-pathway: L-histidine from 5-phospho-alpha-D-ribose 1-diphosphate
Step 1 of 9: ATP phosphoribosyltransferase (EC 2.4.2.17). Genes: hisG (GZH47_14810, A0A6C0P5S0)
  1-(5-phospho-beta-D-ribosyl)-ATP + diphosphate = 5-phospho-alpha-D-ribose 1-diphosphate + ATP [RHEA:18473]
Step 3 of 9: phosphoribosyl-AMP cyclohydrolase (EC 3.5.4.19); phosphoribosyl-ATP diphosphatase (EC 3.6.1.31). Genes: hisI (GZH47_14785, A0A6C0P0G6)
  1-(5-phospho-beta-D-ribosyl)-5'-AMP + H2O = 1-(5-phospho-beta-D-ribosyl)-5-[(5-phospho-beta-D-ribosylamino)methylideneamino]imidazole-4-carboxamide [RHEA:20049]
  1-(5-phospho-beta-D-ribosyl)-ATP + H2O = 1-(5-phospho-beta-D-ribosyl)-5'-AMP + diphosphate + H(+) [RHEA:22828]
Step 5 of 9: imidazole glycerol-phosphate synthase (EC 4.3.2.10). Genes: hisF (GZH47_14790, A0A6C0P0F9)
  5-[(5-phospho-1-deoxy-D-ribulos-1-ylimino)methylamino]-1-(5-phospho-beta-D-ribosyl)imidazole-4-carboxamide + L-glutamine = D-erythro-1-(imidazol-4-yl)glycerol 3-phosphate + 5-amino-1-(5-phospho-beta-D-ribosyl)imidazole-4-carboxamide + L-glutamate + H(+) [RHEA:24793]
Step 5 of 9: imidazole glycerol-phosphate synthase (EC 4.3.2.10); glutaminase (EC 3.5.1.2). Genes: hisH (GZH47_14795, A0A6C0P0H5)
  5-[(5-phospho-1-deoxy-D-ribulos-1-ylimino)methylamino]-1-(5-phospho-beta-D-ribosyl)imidazole-4-carboxamide + L-glutamine = D-erythro-1-(imidazol-4-yl)glycerol 3-phosphate + 5-amino-1-(5-phospho-beta-D-ribosyl)imidazole-4-carboxamide + L-glutamate + H(+) [RHEA:24793]
  L-glutamine + H2O = L-glutamate + NH4(+) [RHEA:15889]
Step 6 of 9: imidazoleglycerol-phosphate dehydratase (EC 4.2.1.19). Genes: hisB (GZH47_14800, A0A6C0P0A4), hisB (GZH47_25440, A0A6C0P9R3)
  D-erythro-1-(imidazol-4-yl)glycerol 3-phosphate = 3-(imidazol-4-yl)-2-oxopropyl phosphate + H2O [RHEA:11040]
Step 7 of 9: histidinol-phosphate transaminase (EC 2.6.1.9). Genes: hisC (GZH47_04500, A0A6C0NVF9), hisC (GZH47_26740, A0A6C0P6H5)
  L-histidinol phosphate + 2-oxoglutarate = 3-(imidazol-4-yl)-2-oxopropyl phosphate + L-glutamate [RHEA:23744]
Step 8 of 9: histidinol-phosphatase (EC 3.1.3.15). Genes: GZH47_07470 (A0A6C0NYC5), hisJ (GZH47_10735, A0A6C0NYG1), GZH47_16925 (A0A6C0P3B8)
  L-histidinol phosphate + H2O = L-histidinol + phosphate [RHEA:14465]
Step 9 of 9: histidinol dehydrogenase (EC 1.1.1.23). Genes: hisD (GZH47_14805, A0A6C0P0Q4)
  L-histidinol + 2 NAD(+) + H2O = L-histidine + 2 NADH + 3 H(+) [RHEA:20641]

Not placed at a step:
Other members. Genes: hisZ (GZH47_14815, A0A6C0P269)

Pathway: L-histidine biosynthesis (amino-acid biosynthesis) in Paenibacillus rhizovicinus.
